L-isoleucine biosynthesis in Methyloceanibacter superfactus

Class: Amino-acid biosynthesis. Proteins placed by automatic annotation (unreviewed entries).

Sub-pathway: 2-oxobutanoate from pyruvate
Step 1 of 3: (R)-citramalate synthase (EC 2.3.3.21). Genes: AUC69_08980 (A0A1E3W1R0)
  pyruvate + acetyl-CoA + H2O = (3R)-citramalate + CoA + H(+) [RHEA:19045]

Sub-pathway: L-isoleucine from 2-oxobutanoate
Step 1 of 4: acetolactate synthase (EC 2.2.1.6). Genes: AUC69_07690 (A0A1E3W4B9), AUC69_07685 (A0A1E3W6D5)
  2 pyruvate + H(+) = (2S)-2-acetolactate + CO2 [RHEA:25249]
Step 2 of 4: ketol-acid reductoisomerase (NADP(+)) (EC 1.1.1.86); ketol-acid reductoisomerase [NAD(P)(+)] (EC 1.1.1.383). Genes: ilvC (AUC69_07695, A0A1E3W4D5)
  (2R)-2,3-dihydroxy-3-methylbutanoate + NADP(+) = (2S)-2-acetolactate + NADPH + H(+) [RHEA:22068]
  (2R,3R)-2,3-dihydroxy-3-methylpentanoate + NADP(+) = (S)-2-ethyl-2-hydroxy-3-oxobutanoate + NADPH + H(+) [RHEA:13493]
Step 3 of 4: dihydroxy-acid dehydratase (EC 4.2.1.9). Genes: ilvD (AUC69_12850, A0A1E3VU11)
  (2R,3R)-2,3-dihydroxy-3-methylpentanoate = (S)-3-methyl-2-oxopentanoate + H2O [RHEA:27694]
  (2R)-2,3-dihydroxy-3-methylbutanoate = 3-methyl-2-oxobutanoate + H2O [RHEA:24809]
Step 4 of 4: branched-chain-amino-acid transaminase (EC 2.6.1.42). Genes: ilvE (AUC69_08060, A0A1E3W193)
  L-isoleucine + 2-oxoglutarate = (S)-3-methyl-2-oxopentanoate + L-glutamate [RHEA:24801]
  L-valine + 2-oxoglutarate = 3-methyl-2-oxobutanoate + L-glutamate [RHEA:24813]
  L-leucine + 2-oxoglutarate = 4-methyl-2-oxopentanoate + L-glutamate [RHEA:18321]
